Ubiquinone biosynthesis in Parvularcula mediterranea

Class: Cofactor biosynthesis. Proteins placed by automatic annotation (unreviewed entries).

Member: 4-hydroxybenzoate polyprenyltransferase (EC 2.5.1.39). Genes: ubiA (HK107_04185, A0A7Y3W4S2)
  all-trans-octaprenyl diphosphate + 4-hydroxybenzoate = 4-hydroxy-3-(all-trans-octaprenyl)benzoate + diphosphate [RHEA:27782]
Member: 2-methoxy-6-polyprenyl-1,4-benzoquinol methylase (EC 2.1.1.201); demethylmenaquinone methyltransferase (EC 2.1.1.163). Genes: ubiE (HK107_05840, A0A7Y3RKQ7)
  a 2-methoxy-6-(all-trans-polyprenyl)benzene-1,4-diol + S-adenosyl-L-methionine = a 5-methoxy-2-methyl-3-(all-trans-polyprenyl)benzene-1,4-diol + S-adenosyl-L-homocysteine + H(+) [RHEA:28286]
  a 2-demethylmenaquinol + S-adenosyl-L-methionine = a menaquinol + S-adenosyl-L-homocysteine + H(+) [RHEA:42640]
Member: 3-demethylubiquinol 3-O-methyltransferase (EC 2.1.1.64); 2-polyprenyl-6-hydroxyphenol methylase (EC 2.1.1.222). Genes: ubiG (HK107_12620, A0A7Y3W6B2)
  a 3-demethylubiquinol + S-adenosyl-L-methionine = a ubiquinol + S-adenosyl-L-homocysteine + H(+) [RHEA:44380]
  a 3-(all-trans-polyprenyl)benzene-1,2-diol + S-adenosyl-L-methionine = a 2-methoxy-6-(all-trans-polyprenyl)phenol + S-adenosyl-L-homocysteine + H(+) [RHEA:31411]
Member: 3-demethoxyubiquinol 3-hydroxylase (EC 1.14.99.60). Genes: coq7 (HK107_00535, A0A7Y3RIR8)
  a 5-methoxy-2-methyl-3-(all-trans-polyprenyl)benzene-1,4-diol + AH2 + O2 = a 3-demethylubiquinol + A + H2O [RHEA:50908]
Other members. Genes: ubiB (HK107_05845, A0A7Y3RKP0), HK107_06080 (A0A7Y3RKT0)
